One subsystem of EMBL GEMs Nostoc punctiforme PCC 73102 ATCC 29133 PCC 73102, a genome-scale metabolic model of Nostoc punctiforme PCC 73102 ATCC 29133 PCC 73102: 11 reactions and 10 genes.
The model file names no subsystems; reactions are grouped by the subsystem or pathway that their identifiers have in BiGG, VMH, KEGG or MetaCyc, so a group may be only a fragment of its pathway.

1. Adenosylhomocysteinase, EC 3.3.1.1
   S-Adenosyl-L-homocysteine + H2O ⇌ Adenosine + L-Homocysteine  (cytosol)
   Genes: WP_012407801.1

2. Methionine synthase, EC 2.1.1.13
   5-Methyltetrahydrofolate + L-Homocysteine → H+ + L-Methionine + 5,6,7,8-Tetrahydrofolate  (cytosol)
   Genes: WP_012406895.1

3. Methionine adenosyltransferase, EC 2.5.1.6
   ATP + H2O + L-Methionine → S-Adenosyl-L-methionine + Phosphate + Diphosphate  (cytosol)
   Genes: WP_012409284.1

4. Methionine oxidation (spontaneous)
   Hydrogen peroxide + L-Methionine → H2O + L-Methionine Sulfoxide  (cytosol)
   Genes: none (spontaneous)

5. L-methionine-S-oxide reductase, EC 1.8.4.14
   L-Methionine Sulfoxide + Reduced thioredoxin → H2O + L-Methionine + Oxidized thioredoxin  (cytosol)
   Genes: WP_012408817.1 or WP_012408818.1 or (WP_012410311.1 and WP_012410588.1)

6. Methionine oxidation 2 (spontaneous)
   Hydrogen peroxide + L-Methionine → H2O + L-methionine-R-sulfoxide  (cytosol)
   Genes: none (spontaneous)

7. L-methionine-R-sulfoxide reductase, EC 1.8.4.14
   L-methionine-R-sulfoxide + Reduced thioredoxin → H2O + L-Methionine + Oxidized thioredoxin  (cytosol)
   Genes: WP_012408817.1 or WP_041565295.1 or (WP_012410311.1 and WP_041565295.1)

8. Homoserine O trans acetylase, EC 2.3.1.31
   Acetyl-CoA + L-Homoserine ⇌ CoA + O Acetyl L homoserine  (cytosol)
   Genes: WP_012412633.1 or WP_012412634.1

9. O acetylhomoserine  thiol  lyase, EC 2.5.1.49
   Hydrogen sulfide + O Acetyl L homoserine → Acetate + H+ + L-Homocysteine  (cytosol)
   Genes: WP_012412634.1

10. Homoserine O-succinyltransferase, EC 2.3.1.46
   L-Homoserine + Succinyl-CoA → CoA + O-Succinyl-L-homoserine  (cytosol)

11. O-succinylhomoserine lyase (H2S), EC 2.5.1.48
   Hydrogen sulfide + O-Succinyl-L-homoserine → H+ + L-Homocysteine + Succinate  (cytosol)
   Genes: WP_012412634.1

Subsystem: Methionine Metabolism